Carbohydrate-active enzymes of one genome, by CAZy family (locus or protein name [GenBank protein]).
Glycoside Hydrolases (GH) in 4 proteins; GlycosylTransferases (GT) in 19 proteins; Carbohydrate Esterases (CE) in 1 proteins; Carbohydrate-Binding Modules (CBM) in 2 proteins

GH1 (1): MCEMIE24B_00107 [CAN1487623.1]
GH13 (2): MCEMIE24B_01167 [CAN1522318.1]; MCEMIE24B_01166 [CAN1522284.1]
GT2 (7): MCEMIE24B_00622 [CAN1504766.1]; MCEMIE24B_00064 [CAN1486314.1]; MCEMIE24B_00074 [CAN1486646.1]; MCEMIE24B_00294 [CAN1493949.1]; MCEMIE24B_00965 [CAN1515849.1]; MCEMIE24B_00094 [CAN1487214.1]; MCEMIE24B_00087 (fragment) [CAN1486967.1]
GT4 (5): MCEMIE24B_00085 [CAN1486896.1]; MCEMIE24B_00641 [CAN1505392.1]; MCEMIE24B_00332 [CAN1495243.1]; MCEMIE24B_00015 [CAN1484655.1]; MCEMIE24B_00800 [CAN1510506.1]
GT28 (1): MCEMIE24B_00591 [CAN1503695.1]
GT38 (1): MCEMIE24B_00349 (fragment) [CAN1495833.1]
GT39 (1): MCEMIE24B_01039 [CAN1518215.1]
GT51 (1): MCEMIE24B_01130 [CAN1521172.1]
GT119 (2): MCEMIE24B_00590 [CAN1503660.1]; MCEMIE24B_00044 [CAN1485629.1]
GTnc (1): MCEMIE24B_00302 [CAN1494228.1]
CE14 (1): MCEMIE24B_00960 [CAN1515689.1]
CBM50 (1): MCEMIE24B_00297 [CAN1494058.1]
CBM50+CBM50+CBM50+CBM50+GH184 (1): MCEMIE24B_00578 [CAN1503245.1]

Name of this entry: Microbacteriaceae bacterium isolate MiE-24b.